MapMan bin: RNA processing > RNA modification > tRNA methylation > TRM8-TRM82 tRNA guanosine-methyltransferase complex
Species: Ceratophyllum demersum
Database: MapMan bin assignment (PLAZA 5.0)
Identifier: 16.5.7.3
Parent bin: RNA processing > RNA modification > tRNA methylation
Child terms with annotated genes: RNA processing > RNA modification > tRNA methylation > TRM8-TRM82 tRNA guanosine-methyltransferase complex > component TRM8 (1); RNA processing > RNA modification > tRNA methylation > TRM8-TRM82 tRNA guanosine-methyltransferase complex > component TRM82 (1)

RNA processing > RNA modification > tRNA methylation > TRM8-TRM82 tRNA guanosine-methyltransferase complex > component TRM8 (1):
- CDE05G2856

RNA processing > RNA modification > tRNA methylation > TRM8-TRM82 tRNA guanosine-methyltransferase complex > component TRM82 (1):
- CDE06G0967
